One subsystem of EMBL GEMs Desulfocurvus vexinensis DSM 17965, a genome-scale metabolic model of Desulfocurvus vexinensis DSM 17965: 4 reactions and 2 genes.
The model file names no subsystems; reactions are grouped by the subsystem or pathway that their identifiers have in BiGG, VMH, KEGG or MetaCyc, so a group may be only a fragment of its pathway.

1. 3 4 dihydroxyphenylacetate 2 3 dioxygenase, EC 1.13.11.15
   O2 + 3-4-Dihydroxyphenylacetate -> H+ + 2-Hydroxy-5-carboxymethylmuconate-Semialdehyde  (cytosol)

2. 4 carboxy 2 hydroxymuconate 6 semialdehyde dehydrogenase, EC 1.2.1.60
   H2O + NAD+ + 2-Hydroxy-5-carboxymethylmuconate-Semialdehyde -> 2 H+ + NADH + 5-Carboxymethyl-2-hydroxymuconate  (cytosol)

3. 5 carboxymethyl 2 hydroxymuconate delta isomerase, EC 5.3.3.10
   5-Carboxymethyl-2-hydroxymuconate -> 5-Carboxy-2-oxohept-3-enedioate  (cytosol)

4. 5 carboxy 2 oxohept 3 enedioate decarboxylation
   H+ + 5-Carboxy-2-oxohept-3-enedioate -> CO2 + 2-Hydroxyhepta-2-4-dienedioate  (cytosol)
   Genes: WP_028586401.1 or WP_051444909.1

Genes: WP_028586401.1, WP_051444909.1

Subsystem: 4 hydroxyphenylacetate catabolism